Glycerol degradation via glycerol kinase pathway in Jeotgalibacillus alimentarius

Class: Polyol metabolism. Proteins placed by automatic annotation (unreviewed entries).

Sub-pathway: sn-glycerol 3-phosphate from glycerol
Step 1 of 1: glycerol kinase (EC 2.7.1.30). Genes: glpK (KP77_19330, A0A0C2W3C3)
  glycerol + ATP = sn-glycerol 3-phosphate + ADP + H(+) [RHEA:21644]

Sub-pathway: glycerone phosphate from sn-glycerol 3-phosphate (anaerobic route)
Step 1 of 1: glycerol-3-phosphate dehydrogenase (EC 1.1.5.3). Genes: KP77_19340 (A0A0C2S9E0)
  a quinone + sn-glycerol 3-phosphate = dihydroxyacetone phosphate + a quinol [RHEA:18977]
